MapMan bin: Protein homeostasis > proteolysis > protease inhibitor activities > Bowman-Birk protease inhibitor
Species: Musa acuminata
Database: MapMan bin assignment (PLAZA 5.0)
Identifier: 19.4.6.3
Parent bin: Protein homeostasis > proteolysis > protease inhibitor activities

Genes assigned to this bin (4):
Ma04_g24980, Ma08_g21500, Ma05_g09330, Ma04_g24990
